Organism: Sorghum bicolor
Source: MapMan bin assignment (PLAZA 5.0)

Genes assigned to this bin (1):
- LOC8075050 (methylmalonate-semialdehyde dehydrogenase [acylating], mitochondrial)

MapMan bin: Amino acid metabolism > degradation > branched-chain amino acid > valine > methylmalonate-semialdehyde dehydrogenase
Identifier: 4.2.7.6.2
Parent bin: Amino acid metabolism > degradation > branched-chain amino acid > valine
